One subsystem of KBase model GCF_000317085.1, a genome-scale metabolic model of Pseudanabaenococcus habilitatus PCC 7502: 20 reactions and 17 genes.
The model file names no subsystems; reactions are grouped by the subsystem or pathway that their identifiers have in BiGG, VMH, KEGG or MetaCyc, so a group may be only a fragment of its pathway.

1. Proline dehydrogenase, EC 1.5.99.8
   FAD + L-Proline <-> FADH2 + 1-Pyrroline-5-carboxylate  (cytosol)
   Genes: SYN7502_RS10910

2. L-Proline:NADP+ 5-oxidoreductase, EC 1.5.1.2
   NADP + L-Proline <-> NADPH + 2 H+ + 1-Pyrroline-5-carboxylate  (cytosol)
   Genes: SYN7502_RS01105
   KEGG R01251

3. L-Proline:NAD+ 5-oxidoreductase, EC 1.5.1.2
   NAD + L-Proline <-> NADH + 2 H+ + 1-Pyrroline-5-carboxylate  (cytosol)
   Genes: SYN7502_RS01105
   KEGG R01248

4. N2-Acetyl-L-ornithine:2-oxoglutarate aminotransferase, EC 2.6.1.11
   2-Oxoglutarate + N-Acetylornithine <-> L-Glutamate + 2-Acetamido-5-oxopentanoate  (cytosol)
   Genes: SYN7502_RS16105 and SYN7502_RS13585
   KEGG R02283

5. ATP:L-glutamate 5-phosphotransferase, EC 2.7.2.11
   ATP + L-Glutamate <-> ADP + L-Glutamyl 5-phosphate  (cytosol)
   Genes: SYN7502_RS14375
   KEGG R00239

6. L-glutamate-5-semialdehyde:NADP+ 5-oxidoreductase (phosphorylating), EC 1.2.1.41
   NADPH + H+ + L-Glutamyl 5-phosphate -> NADP + Phosphate + L-Glutamate5-semialdehyde  (cytosol)
   Genes: SYN7502_RS13065 and SYN7502_RS01515
   KEGG R03313

7. L-glutamate 5-semialdehyde dehydratase (spontaneous)
   L-Glutamate5-semialdehyde -> H2O + H+ + 1-Pyrroline-5-carboxylate  (cytosol)
   KEGG R03314

8. L-Glutamate 5-semialdehyde:NAD+ oxidoreductase, EC 1.2.1.88, 1.5.1.12
   H2O + NAD + L-Glutamate5-semialdehyde -> NADH + L-Glutamate + 2 H+  (cytosol)
   Genes: SYN7502_RS10910
   KEGG R00245

9. Acetyl-CoA:L-glutamate N-acetyltransferase, EC 2.3.1.1
   Acetyl-CoA + L-Glutamate -> CoA + H+ + N-Acetyl-L-glutamate  (cytosol)
   Genes: SYN7502_RS10590
   KEGG R00259

10. N2-Acetyl-L-ornithine:L-glutamate N-acetyltransferase, EC 2.3.1.35
   L-Glutamate + N-Acetylornithine <-> Ornithine + N-Acetyl-L-glutamate  (cytosol)
   Genes: SYN7502_RS10590
   KEGG R02282

11. Carbamoyl-phosphate:L-ornithine carbamoyltransferase, EC 2.1.3.3
   Ornithine + Carbamoylphosphate -> Phosphate + H+ + Citrulline  (cytosol)
   Genes: SYN7502_RS04990
   KEGG R01398

12. L-ornithine carboxy-lyase (putrescine-forming), EC 4.1.1.17
   Ornithine + H+ -> CO2 + Putrescine  (cytosol)
   KEGG R00670

13. ATP:N-acetyl-L-glutamate 5-phosphotransferase, EC 2.7.2.8
   ATP + N-Acetyl-L-glutamate <-> ADP + n-acetylglutamyl-phosphate  (cytosol)
   Genes: SYN7502_RS02615
   KEGG R02649

14. N-acetyl-L-glutamate-5-semialdehyde:NADP+ 5-oxidoreductase (phosphrylating), EC 1.2.1.38
   NADPH + H+ + n-acetylglutamyl-phosphate -> NADP + Phosphate + 2-Acetamido-5-oxopentanoate  (cytosol)
   Genes: SYN7502_RS03330
   KEGG R03443

15. L-arginine carboxy-lyase (agmatine-forming), EC 4.1.1.19
   L-Arginine + H+ -> CO2 + Agmatine  (cytosol)
   Genes: SYN7502_RS09975 or SYN7502_RS14355
   KEGG R00566

16. Agmatine iminohydrolase, EC 3.5.3.12
   H2O + Agmatine -> NH3 + N-Carbamoylputrescine  (cytosol)
   Genes: SYN7502_RS15005
   KEGG R01416

17. trans-4-Hydroxy-L-proline:(acceptor) oxidoreductase, EC 1.5.-.-
   FAD + trans-4-Hydroxy-L-proline <-> FADH2 + 3-Hydroxy-L-1-pyrroline-5-carboxylate  (cytosol)
   Genes: SYN7502_RS10910
   KEGG R03295

18. 4-Aminobutyraldehyde:NAD+ oxidoreductase, EC 1.2.1.3
   H2O + NADP + 4-Aminobutanal -> NADPH + 2 H+ + GABA  (cytosol)
   Genes: SYN7502_RS03405
   KEGG R01986

19. 4-aminobutanal:NAD+ 1-oxidoreductase, EC 1.2.1.-, 1.2.1.19, 1.2.1.3
   H2O + NAD + 4-Aminobutanal -> NADH + 2 H+ + GABA  (cytosol)
   Genes: SYN7502_RS03405
   KEGG R02549

20. Urea-1-carboxylate amidohydrolase, EC 3.5.1.54
   H2O + 3 H+ + Allophanate -> 2 CO2 + 2 NH3  (cytosol)
   Genes: SYN7502_RS13455 and SYN7502_RS13460
   KEGG R00005

Genes: SYN7502_RS14375, SYN7502_RS10590, SYN7502_RS10910, SYN7502_RS16105, SYN7502_RS13585, SYN7502_RS09975, SYN7502_RS14355, SYN7502_RS02615, SYN7502_RS01105, SYN7502_RS03405, SYN7502_RS13065, SYN7502_RS01515, SYN7502_RS03330, SYN7502_RS13455, SYN7502_RS13460, SYN7502_RS15005, SYN7502_RS04990

Subsystem: Arginine and proline metabolism